Pathway: Galactose metabolism - Sceloporus undulatus (fence lizard)
KEGG pathway sund00052
Organism: Sceloporus undulatus (fence lizard) (Eukaryotes > Animals > Reptiles > Squamata)
The steps and any description are KEGG's general ones. This genome's genes are matched to them by orthology.
Class: Metabolism > Carbohydrate metabolism

## Galactose degradation, Leloir pathway, galactose => alpha-D-glucose-1P (module M00632, complete in this genome)
1) D-Galactose <=> alpha-D-Galactose (R10619, EC 5.1.3.3). Catalysed by aldose 1-epimerase: GALM (121919146).
2) alpha-D-Galactose => alpha-D-Galactose 1-phosphate. ATP + alpha-D-Galactose <=> ADP + alpha-D-Galactose 1-phosphate (R01092, EC 2.7.1.6). Catalysed by galactokinase: GALK1 (121923800).
3) alpha-D-Galactose 1-phosphate + UDP-glucose <=> UDP-alpha-D-galactose + D-Glucose 1-phosphate. UDP-glucose + alpha-D-Galactose 1-phosphate <=> D-Glucose 1-phosphate + UDP-alpha-D-galactose (R00955, EC 2.7.7.12). Catalysed by UDPglucose--hexose-1-phosphate uridylyltransferase: 121922001, 121923444.
4) UDP-alpha-D-galactose <=> UDP-glucose. UDP-glucose <=> UDP-alpha-D-galactose (R00291, EC 5.1.3.2). Catalysed by UDP-glucose 4-epimerase: GALE (121915619).

## Further reactions
D-Galactose <=> Galactitol. D-Galactose + NADH + H+ <=> Galactitol + NAD+ (R01093, EC 1.1.1.21). Catalysed by aldehyde reductase: 121930486, 121930487, 121930488, 121930489.
D-Tagatose 6-phosphate <=> D-Tagatose 1,6-bisphosphate. D-Tagatose 6-phosphate + ATP <=> D-Tagatose 1,6-bisphosphate + ADP (R03236, EC 2.7.1.11). Catalysed by 6-phosphofructokinase 1: 121920469, PFKL (121925011), PFKP (121934496).
D-Tagatose 6-phosphate <=> D-Tagatose 1,6-bisphosphate. CTP + D-Tagatose 6-phosphate <=> CDP + D-Tagatose 1,6-bisphosphate (R03237, EC 2.7.1.11). Catalysed by 6-phosphofructokinase 1: 121920469, PFKL, PFKP.
D-Tagatose 6-phosphate <=> D-Tagatose 1,6-bisphosphate. UTP + D-Tagatose 6-phosphate <=> UDP + D-Tagatose 1,6-bisphosphate (R03238, EC 2.7.1.11). Catalysed by 6-phosphofructokinase 1: 121920469, PFKL, PFKP.
D-Tagatose 6-phosphate <=> D-Tagatose 1,6-bisphosphate. ITP + D-Tagatose 6-phosphate <=> IDP + D-Tagatose 1,6-bisphosphate (R03239, EC 2.7.1.11). Catalysed by 6-phosphofructokinase 1: 121920469, PFKL, PFKP.
D-Galactose <=> Galactitol. D-Galactose + NADPH + H+ <=> Galactitol + NADP+ (R01095, EC 1.1.1.21). Catalysed by aldehyde reductase: 121930486, 121930487, 121930488, 121930489.
UDP-alpha-D-galactose => Lactose. UDP-alpha-D-galactose + D-Glucose <=> UDP + Lactose (R00503, EC 2.4.1.22). Catalysed by beta-1,4-galactosyltransferase 1: B4GALT1 (121921206); beta-1,4-galactosyltransferase 2: B4GALT2 (121929239).
Lactose => alpha-D-Glucose + D-Galactose. Lactose + H2O <=> alpha-D-Glucose + D-Galactose (R01678, EC 3.2.1.108, 3.2.1.23). Catalysed by lactase-phlorizin hydrolase: LCT (121925981); beta-galactosidase: GLB1 (121934573).
alpha-D-Glucose <=> alpha-D-Glucose 6-phosphate. ATP + alpha-D-Glucose <=> ADP + alpha-D-Glucose 6-phosphate (R01786, EC 2.7.1.1, 2.7.1.2). Catalysed by hexokinase: HK3 (121924101), 121925397, HKDC1 (121925398), HK2 (121935123); glucokinase: GCK (121934329).
alpha-D-Glucose 6-phosphate <=> alpha-D-Glucose. alpha-D-Glucose 6-phosphate + H2O <=> alpha-D-Glucose + Orthophosphate (R01788, EC 3.1.3.9). Catalysed by glucose-6-phosphatase: G6PC2 (121921722), G6PC3 (121932522), 121933438, 121935131.
alpha-D-Galactosyl-(1->3)-1D-myo-inositol <=> D-Galactose + myo-Inositol. alpha-D-Galactosyl-(1->3)-1D-myo-inositol + H2O <=> myo-Inositol + D-Galactose (R01194, EC 3.2.1.22). Catalysed by alpha-galactosidase: GLA (121936744).
Raffinose => Sucrose. Raffinose + H2O <=> D-Galactose + Sucrose (R01103, EC 3.2.1.22). Catalysed by alpha-galactosidase: GLA.
Sucrose => D-Glucose + D-Fructose. Sucrose + H2O <=> D-Fructose + D-Glucose (R00801, EC 3.2.1.20). Catalysed by maltase-glucoamylase: SI (121927072); lysosomal alpha-glucosidase: 121914361, GAA (121922372); neutral alpha-glucosidase C: GANC (121917389).
Melibiose => D-Galactose + D-Glucose. Melibiose + H2O <=> D-Galactose + D-Glucose (R01101, EC 3.2.1.22). Catalysed by alpha-galactosidase: GLA.
Stachyose => D-Galactose + Raffinose. Stachyose + H2O <=> Raffinose + D-Galactose (R03634, EC 3.2.1.22). Catalysed by alpha-galactosidase: GLA.
D-Gal alpha 1->6D-Gal alpha 1->6D-Glucose => Melibiose + D-Galactose. D-Gal alpha 1->6D-Gal alpha 1->6D-Glucose + H2O <=> D-Galactose + Melibiose (R05549, EC 3.2.1.22). Catalysed by alpha-galactosidase: GLA.
D-Glucose 1-phosphate <=> UDP-glucose. UTP + D-Glucose 1-phosphate <=> Diphosphate + UDP-glucose (R00289, EC 2.7.7.9). Catalysed by UTP--glucose-1-phosphate uridylyltransferase: UGP2 (121919131).
D-Glucose 1-phosphate <=> alpha-D-Glucose 6-phosphate (R00959, EC 5.4.2.2). Catalysed by phosphoglucomutase: PGM1 (121928495); phosphoglucomutase / phosphopentomutase: PGM2 (121932004).
3-beta-D-Galactosyl-sn-glycerol <=> Glycerol + D-Galactose. 3-beta-D-Galactosyl-sn-glycerol + H2O <=> D-Galactose + Glycerol (R01104, EC 3.2.1.22). Catalysed by alpha-galactosidase: GLA.
Epimelibiose <=> D-Mannose + D-Galactose. Epimelibiose + H2O <=> D-Mannose + D-Galactose (R01329, EC 3.2.1.22). Catalysed by alpha-galactosidase: GLA.
Melibiitol <=> D-Sorbitol + D-Galactose. Melibiitol + H2O <=> D-Sorbitol + D-Galactose (R02926, EC 3.2.1.22). Catalysed by alpha-galactosidase: GLA.

## Modules complete in this genome
Galactose degradation, Leloir pathway, galactose => alpha-D-glucose-1P (M00632)
UDP-Gal biosynthesis, Gal => UDP-Gal (M00554)
